Acetyl-CoA biosynthesis in Celeribacter baekdonensis B30

Class: Metabolic intermediate biosynthesis. Proteins placed by automatic annotation (unreviewed entries).

Sub-pathway: acetyl-CoA from acetate
Step 1 of 2: acetate kinase (EC 2.7.2.1). Genes: ackA (B30_12517, K2JZX7)
  acetate + ATP = acetyl phosphate + ADP [RHEA:11352]
